A KEGG organism pathway
Organism: Baekduia alba (Prokaryotes > Bacteria > Actinomycetota > Baekduia)
Projected from a reference pathway through KEGG orthologs, so not all of it need apply to this organism.

Genes
* pdg (DSM104299_00346): Ultraviolet N-glycosylase/AP lyase [K10773; EC 3.2.2.-, 4.2.99.18]
* mutY (DSM104299_03498): Adenine DNA glycosylase [K03575; EC 3.2.2.31]
* DSM104299_02631: Putative 3-methyladenine DNA glycosylase [K03652; EC 3.2.2.21]
* DSM104299_00709: hypothetical protein [K10563; EC 3.2.2.23, 4.2.99.18]
* mutM_1 (DSM104299_01887): Formamidopyrimidine-DNA glycosylase [K10563; EC 3.2.2.23, 4.2.99.18]
* mutM_2 (DSM104299_03072): Formamidopyrimidine-DNA glycosylase [K10563; EC 3.2.2.23, 4.2.99.18]
* nei (DSM104299_05583): Endonuclease 8 [K05522; EC 3.2.2.-, 4.2.99.18]
* alkA_1 (DSM104299_04662): DNA-3-methyladenine glycosylase [K01247; EC 3.2.2.21]
* DSM104299_04716: hypothetical protein [K01247; EC 3.2.2.21]
* alkA_2 (DSM104299_04737): putative bifunctional transcriptional activator/DNA repair enzyme AlkA [K13529; EC 3.2.2.21]
* tag (DSM104299_04531): DNA-3-methyladenine glycosylase 1 [K01246; EC 3.2.2.20]
* DSM104299_00338: hypothetical protein [K21929; EC 3.2.2.27]
* udg (DSM104299_01911): Type-4 uracil-DNA glycosylase [K21929; EC 3.2.2.27]
* udgB (DSM104299_05576): Type-5 uracil-DNA glycosylase [K21929; EC 3.2.2.27]
* exoA (DSM104299_00127): Exodeoxyribonuclease [K01142; EC 3.1.11.2]
* nfo (DSM104299_02554): Endonuclease 4 [K01151; EC 3.1.21.2]
* polA_1 (DSM104299_03521): DNA polymerase I [K02335; EC 2.7.7.7]
* DSM104299_03009: RecJ-like ssDNA exonuclease [K07462; EC 3.1.-.-]
* ligA (DSM104299_03118): DNA ligase [K01972; EC 6.5.1.2]

Name of this pathway: Base excision repair - Baekduia alba
KEGG pathway bala03410
Class: Genetic Information Processing > Replication and repair
